Subunit: SLC18A2
Organism: Homo sapiens

Predicted complexes listed under this subunit:
- SLC18A2, GK5 [hu.MAP3]